Solute transport > primary active transport > V-type ATPase complex > membrane V0 subcomplex > subunit c
Saccharum spontaneum, MapMan bin assignment (PLAZA 5.0)

Identifier: 24.1.1.1.2
Parent bin: Solute transport > primary active transport > V-type ATPase complex > membrane V0 subcomplex

Genes assigned to this bin (12):
Sspon.05G0018540-2B, Sspon.03G0011580-2B, Sspon.05G0018540-1A, Sspon.05G0018540-3C, Sspon.07G0029200-2C, Sspon.07G0015990-1A, Sspon.03G0011580-1A, Sspon.07G0029200-1B, Sspon.07G0015990-2B, Sspon.07G0015990-3C, Sspon.05G0018540-4D, Sspon.03G0011580-3C
